Pentose phosphate pathway - Jeotgalibacillus sp. 10bf12
KEGG pathway jeb00030
Organism: Jeotgalibacillus sp. 10bf12
Genes are placed on KEGG's reference pathway by orthology. The organism may not use every step.
Only part of this genome's gene assignments is listed here.
Class: Metabolism > Carbohydrate metabolism

The pentose phosphate pathway is a process of glucose turnover that produces NADPH as reducing equivalents and pentoses as essential parts of nucleotides. There are two different phases in the pathway. One is irreversible oxidative phase in which glucose-6P is converted to ribulose-5P by oxidative decarboxylation, and NADPH is generated. The other is reversible non-oxidative phase in which phosphorylated sugars are interconverted to generate xylulose-5P, ribulose-5P, and ribose-5P. Phosphoribosyl pyrophosphate (PRPP) formed from ribose-5P is an activated compound used in the biosynthesis of histidine and purine/pyrimidine nucleotides. This pathway map also shows the Entner-Doudoroff pathway where 6-P-gluconate is dehydrated and then cleaved into pyruvate and glyceraldehyde-3P.

Pentose phosphate pathway, oxidative phase, glucose-6P => ribulose-5P (module M00006, partly present)
Step 1: beta-D-Glucose 6-phosphate => D-Glucono-1,5-lactone 6-phosphate. Reaction R02736 or R10907.
Step 2: D-Glucono-1,5-lactone 6-phosphate => 6-Phospho-D-gluconate. Reaction R02035.
Step 3: 6-Phospho-D-gluconate => D-Ribulose 5-phosphate. 6-Phospho-D-gluconate + NADP+ <=> D-Ribulose 5-phosphate + CO2 + NADPH + H+ (R01528, EC 1.1.1.44). Catalysed by 6-phosphogluconate dehydrogenase: gndA (DH10bf12_13840). Alternatively: 6-Phospho-D-gluconate + NAD+ <=> D-Ribulose 5-phosphate + CO2 + NADH + H+ (R10221, EC 1.1.1.343). Catalysed by 6-phosphogluconate dehydrogenase: gndA.

Further reactions
- D-Ribulose 5-phosphate + Formaldehyde <=> D-arabino-Hex-3-ulose 6-phosphate (R05338, EC 4.1.2.43). Catalysed by 3-hexulose-6-phosphate synthase: hxlA (DH10bf12_00115), hxlA (DH10bf12_08490).

Modules complete in this genome
- Formaldehyde assimilation, ribulose monophosphate pathway (M00345)
